Phosphatidylethanolamine biosynthesis in Anthoscopus minutus

Class: Phospholipid metabolism. Proteins placed by automatic annotation (unreviewed entries).

Other members. Genes: Pisd (ANTMIN_R01628, A0A7L2DVE3), Pcyt2 (ANTMIN_R07250, A0A7L2E9A3)
